L-lysine biosynthesis via DAP pathway in Ichthyenterobacterium magnum

Class: Amino-acid biosynthesis. Proteins placed by automatic annotation (unreviewed entries).

Sub-pathway: (S)-tetrahydrodipicolinate from L-aspartate
Step 1 of 4: aspartate kinase (EC 2.7.2.4). Genes: BXY80_0728 (A0A420DWN8)
  L-aspartate + ATP = 4-phospho-L-aspartate + ADP [RHEA:23776]
Step 1 of 4: aspartate kinase (EC 2.7.2.4); homoserine dehydrogenase (EC 1.1.1.3). Genes: BXY80_1646 (A0A420DME5)
  L-aspartate + ATP = 4-phospho-L-aspartate + ADP [RHEA:23776]
  L-homoserine + NADP(+) = L-aspartate 4-semialdehyde + NADPH + H(+) [RHEA:15761]
  L-homoserine + NAD(+) = L-aspartate 4-semialdehyde + NADH + H(+) [RHEA:15757]
Step 2 of 4: aspartate-semialdehyde dehydrogenase (EC 1.2.1.11). Genes: asd (BXY80_0843, A0A420DWY7)
  L-aspartate 4-semialdehyde + phosphate + NADP(+) = 4-phospho-L-aspartate + NADPH + H(+) [RHEA:24284]
Step 3 of 4: 4-hydroxy-tetrahydrodipicolinate synthase (EC 4.3.3.7). Genes: dapA (BXY80_1260, A0A420DLL6)
  L-aspartate 4-semialdehyde + pyruvate = (2S,4S)-4-hydroxy-2,3,4,5-tetrahydrodipicolinate + H2O + H(+) [RHEA:34171]

Sub-pathway: DL-2,6-diaminopimelate from LL-2,6-diaminopimelate
Step 1 of 1: diaminopimelate epimerase (EC 5.1.1.7). Genes: dapF (BXY80_1235, A0A420DLD3)
  (2S,6S)-2,6-diaminopimelate = meso-2,6-diaminopimelate [RHEA:15393]
